Peroxisome - Eublepharis macularius (Leopard gecko)
KEGG pathway emc04146
Organism: Eublepharis macularius (Leopard gecko) (Eukaryotes > Animals > Reptiles > Squamata)
Genes are placed on KEGG's reference pathway by orthology. The organism may not use every step.
Class: Cellular Processes > Transport and catabolism

Peroxisomes are essential organelles that play a key role in redox signalling and lipid homeostasis. They contribute to many crucial metabolic processes such as fatty acid oxidation, biosynthesis of ether lipids and free radical detoxification. The biogenesis of peroxisomes starts with the early peroxins PEX3, PEX16 and PEX19 and proceeds via several steps. The import of membrane proteins into peroxisomes needs PEX19 for recognition, targeting and insertion via docking at PEX3. Matrix proteins in the cytosol are recognized by peroxisomal targeting signals (PTS) and transported to the docking complex at the peroxisomal membrane. Peroxisomes' deficiencies lead to severe and often fatal inherited peroxisomal disorders (PD). PDs are usually classified in two groups. The first group is disorders of peroxisome biogenesis which include Zellweger syndrome, and the second group is single peroxisomal enzyme deficiencies.

Interactions and regulation (reference wiring, genes placed by orthology)
PEX1 is linked to PEX6 (relation type not given).
PEX6 is linked to PEX26 (relation type not given).
PEX7 is linked to PEX5L/PEX5 (relation type not given).
PEX5L/PEX5 is linked to PEX14 (relation type not given).
PEX13 is linked to PEX14 (relation type not given).

Genes
IDH1 (129323871): isocitrate dehydrogenase [NADP] cytoplasmic [K00031; EC 1.1.1.42]
IDH2 (129345444): isocitrate dehydrogenase [NADP], mitochondrial [K00031; EC 1.1.1.42]
XDH (129329656): xanthine dehydrogenase/oxidase isoform X1 [K00106; EC 1.17.1.4, 1.17.3.2]
ACOX1 (129327559): peroxisomal acyl-coenzyme A oxidase 1 [K00232; EC 1.3.3.6]
ACOX3 (129343296): peroxisomal acyl-coenzyme A oxidase 3 isoform X1 [K00232; EC 1.3.3.6]
DDO (129340652): D-aspartate oxidase isoform X1 [K00272; EC 1.4.3.1]
DAO (129340861): D-amino-acid oxidase [K00273; EC 1.4.3.3]
PIPOX (129344532): peroxisomal sarcosine oxidase [K00306; EC 1.5.3.1, 1.5.3.7]
PAOX (129332520): peroxisomal N(1)-acetyl-spermine/spermidine oxidase [K00308; EC 1.5.3.13]
129335915: phytanoyl-CoA dioxygenase, peroxisomal-like isoform X1 [K00477; EC 1.14.11.18]
129336018: phytanoyl-CoA dioxygenase, peroxisomal-like [K00477; EC 1.14.11.18]
129329179: carnitine O-acetyltransferase-like [K00624; EC 2.3.1.7]
CRAT (129341993): carnitine O-acetyltransferase [K00624; EC 2.3.1.7]
GNPAT (129326305): dihydroxyacetone phosphate acyltransferase isoform X1 [K00649; EC 2.3.1.42]
129324679: acyl-coenzyme A amino acid N-acyltransferase 1-like [K00659; EC 2.3.1.65, 3.1.2.27, 3.1.2.2]
BAAT (129334736): bile acid-CoA:amino acid N-acyltransferase [K00659; EC 2.3.1.65, 3.1.2.27, 3.1.2.2]
AGPS (129324197): alkyldihydroxyacetonephosphate synthase, peroxisomal [K00803; EC 2.5.1.26]
AGXT (129332413): alanine--glyoxylate aminotransferase [K00830; EC 2.6.1.44, 2.6.1.45, 2.6.1.51]
MVK (129340890): mevalonate kinase isoform X1 [K00869; EC 2.7.1.36]
MLYCD (129343999): malonyl-CoA decarboxylase, mitochondrial [K01578; EC 4.1.1.9]
HMGCLL1 (129335561): 3-hydroxymethyl-3-methylglutaryl-CoA lyase, cytoplasmic isoform X1 [K01640; EC 4.1.3.4]
HMGCL (129343472): hydroxymethylglutaryl-CoA lyase, mitochondrial isoform X1 [K01640; EC 4.1.3.4]
AMACR (129334615): alpha-methylacyl-CoA racemase [K01796; EC 5.1.99.4]
ACSL6 (129327461): long-chain-fatty-acid--CoA ligase 6 isoform X1 [K01897; EC 6.2.1.3]
ACSL3 (129331857): fatty acid CoA ligase Acsl3 [K01897; EC 6.2.1.3]
ACSL5 (129332058): long-chain-fatty-acid--CoA ligase 5 [K01897; EC 6.2.1.3]
ACSL1 (129336879): long-chain-fatty-acid--CoA ligase 1 isoform X1 [K01897; EC 6.2.1.3]
ACSL4 (129341140): long-chain-fatty-acid--CoA ligase 4 isoform X1 [K01897; EC 6.2.1.3]
NUDT13 (129332251): NAD(P)H pyrophosphatase NUDT13, mitochondrial isoform X1 [K03426; EC 3.6.1.22]
NUDT12 (129334426): NAD-capped RNA hydrolase NUDT12 isoform X1 [K03426; EC 3.6.1.22]
CAT (129324248): catalase isoform X1 [K03781; EC 1.11.1.6]
SOD2 (129336901): superoxide dismutase [Mn], mitochondrial isoform X1 [K04564; EC 1.15.1.1]
SOD1 (129326614): superoxide dismutase [Cu-Zn] [K04565; EC 1.15.1.1]
ABCD1 (129346082): ATP-binding cassette sub-family D member 1 isoform X1 [K05675; EC 7.6.2.4]
ABCD2 (129335686): ATP-binding cassette sub-family D member 2 [K05676; EC 7.6.2.4]
ABCD3 (129330139): ATP-binding cassette sub-family D member 3 isoform X1 [K05677; EC 7.6.2.4]
ABCD4 (129323762): lysosomal cobalamin transporter ABCD4 isoform X1 [K05678; EC 7.6.2.8]
CROT (129337487): peroxisomal carnitine O-octanoyltransferase [K05940; EC 2.3.1.137]
PEX2 (129333470): peroxisome biogenesis factor 2 [K06664; EC 2.3.2.27, 2.3.2.36]
ACAA1 (129337588): 3-ketoacyl-CoA thiolase, peroxisomal [K07513; EC 2.3.1.16]
EHHADH (129331804): peroxisomal bifunctional enzyme [K07514; EC 4.2.1.17, 1.1.1.35, 5.3.3.8]
PECR (129323558): peroxisomal trans-2-enoyl-CoA reductase [K07753; EC 1.3.1.38]
EPHX2 (129335898): bifunctional epoxide hydrolase 2 [K08726; EC 3.3.2.10, 3.1.3.76]
SLC27A5 (129338361): long-chain fatty acid transport protein 5 [K08746; EC 6.2.1.-, 6.2.1.3]
SLC27A2 (129345430): long-chain fatty acid transport protein 2 isoform X1 [K08746; EC 6.2.1.-, 6.2.1.3]
SCP2 (129331001): sterol carrier protein 2 isoform X1 [K08764; EC 2.3.1.176]
129326958: peroxisomal acyl-coenzyme A oxidase 2-like [K10214; EC 1.17.99.3]
129329209: peroxisomal acyl-coenzyme A oxidase 2-like [K10214; EC 1.17.99.3]
129338979: dehydrogenase/reductase SDR family member 4 [K11147; EC 1.1.-.-]
PRDX5 (129338709): peroxiredoxin-5, mitochondrial [K11187; EC 1.11.1.24]
HAO1 (129344039): 2-Hydroxyacid oxidase 1 [K11517; EC 1.1.3.15]
HAO2 (129345398): 2-Hydroxyacid oxidase 2 isoform X1 [K11517; EC 1.1.3.15]
ACOT8 (129330950): acyl-coenzyme A thioesterase 8 [K11992; EC 3.1.2.27]
HACL1 (129337493): 2-hydroxyacyl-CoA lyase 1 [K12261; EC 4.1.2.63]
HSD17B4 (129334456): peroxisomal multifunctional enzyme type 2 [K12405; EC 1.1.1.-, 4.2.1.107, 4.2.1.119]
ECH1 (129343608): delta(3,5)-Delta(2,4)-dienoyl-CoA isomerase, mitochondrial [K12663; EC 5.3.3.21]
DECR2 (129340590): peroxisomal 2,4-dienoyl-CoA reductase [(3E)-enoyl-CoA-producing] isoform X1 [K13237; EC 1.3.1.124]
129333723: enoyl-CoA delta isomerase 2-like isoform X1 [K13239; EC 5.3.3.8]
ECI2 (129333921): enoyl-CoA delta isomerase 2 [K13239; EC 5.3.3.8]
NOS2 (129344471): nitric oxide synthase, inducible [K13241; EC 1.14.13.39]
PMVK (129330477): phosphomevalonate kinase [K13273; EC 2.7.4.2]
PRDX1 (129329859): peroxiredoxin-1 [K13279; EC 1.11.1.24]
GSTK1 (129345741): glutathione S-transferase kappa 1 [K13299; EC 2.5.1.18]
PEX16 (129324674): peroxin-16 [K13335]
PEX3 (129343036): peroxisomal biogenesis factor 3 [K13336]
PEX19 (129343372): peroxin-19 [K13337]
PEX1 (129337698): peroxisomal ATPase PEX1 [K13338; EC 3.6.4.-]
PEX6 (129333087): peroxisome biogenesis factor 6 isoform X1 [K13339; EC 3.6.4.-]
PEX26 (129335802): peroxin-26 [K13340]
PEX7 (129339303): peroxin-7 [K13341]
PEX5L (129332270): PEX5-related protein isoform X1 [K13342]
PEX5 (129345277): peroxisomal biogenesis factor 5 isoform X1 [K13342]
PEX14 (129345022): peroxisomal membrane protein PEX14 [K13343]
PEX13 (129335108): peroxin-13 [K13344]
PEX12 (129344411): peroxisome assembly protein 12 [K13345]
PEX10 (129344758): peroxisome biogenesis factor 10 [K13346; EC 2.3.2.27]
PXMP2 (129340889): peroxisomal membrane protein 2 [K13347]
MPV17L2 (129329914): protein Mpv17 [K13348]
MPV17 (129331032): protein Mpv17 [K13348]
MPV17L (129338171): Mpv17-like protein [K13349]
129340545: Mpv17-like protein [K13349]
PXMP4 (129331046): peroxisomal membrane protein 4 [K13350]
PEX11A (129345577): peroxin-11A [K13351]
PEX11B (129344030): peroxin-11B [K13352]
PEX11G (129330603): peroxin-11C [K13353]
SLC25A17 (129335771): solute carrier family 25 (peroxisomal adenine nucleotide transporter), member 17 [K13354]
NUDT19 (129344038): acyl-coenzyme A diphosphatase NUDT19 [K13355; EC 3.6.1.77]
FAR1 (129323885): fatty acyl-CoA reductase 1 isoform X1 [K13356; EC 1.2.1.84]
FAR2 (129344331): fatty acyl-CoA reductase 2 [K13356; EC 1.2.1.84]
NUDT7 (129344060): peroxisomal coenzyme A diphosphatase NUDT7 isoform X1 [K17879; EC 3.6.1.77]
